Pathway: Sulfur metabolism - Methanosarcina mangrovi
KEGG pathway mmaj00920
Organism: Methanosarcina mangrovi (Prokaryotes > Archaea > Methanobacteriota > Methanosarcina)
The steps and any description are KEGG's general ones. This genome's genes are matched to them by orthology.
Only part of this genome's gene assignments is listed here.
Class: Metabolism > Energy metabolism

Sulfur is an essential element for life and the metabolism of organic sulfur compounds plays an important role in the global sulfur cycle. Sulfur occurs in various oxidation states ranging from +6 in sulfate to -2 in sulfide (H2S). Sulfate reduction can occur in both an energy consuming assimilatory pathway and an energy producing dissimilatory pathway. The assimilatory pathway, which is found in a wide range of organisms, produces reduced sulfur compounds for the biosynthesis of S-containing amino acids and does not lead to direct excretion of sulfide. In the dissimilatory pathway, which is restricted to obligatory anaerobic bacterial and archaeal lineages, sulfate (or sulfur) is the terminal electron acceptor of the respiratory chain producing large quantities of inorganic sulfide. Both pathways start from the activation of sulfate by reaction with ATP to form adenylyl sulfate (APS). In the assimilatory pathway APS is converted to 3'-phosphoadenylyl sulfate (PAPS) and then reduced to sulfite, and sulfite is further reduced to sulfide by the assimilatory sulfite reductase. In the dissimilatory pathway APS is directly reduced to sulfite, and sulfite is further reduced to sulfide by the dissimilatory sulfite reductase. The capacity for oxidation of sulfur is quite widespread among bacteria and archaea, comprising phototrophs and chemolithoautotrophs. The SOX (sulfur-oxidation) system is a well-known sulfur oxidation pathway and is found in both photosynthetic and non-photosynthetic sulfur-oxidizing bacteria. Green sulfur bacteria and purple sulfur bacteria carry out anoxygenic photosynthesis with reduced sulfur compounds such as sulfide and elemental sulfur, as well as thiosulfate (in some species with the SOX system), as the electron donor for photoautotrophic growth. In some chemolithoautotrophic sulfur oxidizers (such as Thiobacillus denitrificans), it has been suggested that dissimilatory sulfur reduction enzymes operate in the reverse direction, forming a sulfur oxidation pathway from sulfite to APS and then to sulfate.

Reactions:
- O-Acetyl-L-serine + Hydrogen sulfide => L-Cysteine. O-Acetyl-L-serine + Hydrogen sulfide <=> L-Cysteine + Acetate (R00897, EC 2.5.1.47). Catalysed by cysteine synthase: cysK (ACSAZL_07970).
